# Cysteine and methionine metabolism - Yersinia canariae
KEGG pathway yca00270
Organism: Yersinia canariae (Prokaryotes > Bacteria > Enterobacteria > Yersinia)
The steps and any description are KEGG's general ones. This genome's genes are matched to them by orthology.
Only part of this genome's gene assignments is listed here.
Class: Metabolism > Amino acid metabolism

Methionine biosynthesis, aspartate => homoserine => methionine (module M00017, complete in this genome)
1. L-Aspartate => 4-Phospho-L-aspartate. ATP + L-Aspartate <=> ADP + 4-Phospho-L-aspartate (R00480, EC 2.7.2.4). Catalysed by aspartate kinase: lysC (F0T03_19930); bifunctional aspartokinase / homoserine dehydrogenase 1: thrA (F0T03_03590).
2. 4-Phospho-L-aspartate => L-Aspartate 4-semialdehyde. L-Aspartate 4-semialdehyde + Orthophosphate + NADP+ <=> 4-Phospho-L-aspartate + NADPH + H+ (R02291, EC 1.2.1.11). Catalysed by aspartate-semialdehyde dehydrogenase: asd (F0T03_20900).
3. L-Aspartate 4-semialdehyde <=> L-Homoserine. L-Homoserine + NAD+ <=> L-Aspartate 4-semialdehyde + NADH + H+ (R01773, EC 1.1.1.3). Catalysed by bifunctional aspartokinase / homoserine dehydrogenase 1: thrA. Alternatively: L-Homoserine + NADP+ <=> L-Aspartate 4-semialdehyde + NADPH + H+ (R01775, EC 1.1.1.3). Catalysed by bifunctional aspartokinase / homoserine dehydrogenase 1: thrA.
4. L-Homoserine <=> O-Succinyl-L-homoserine. Succinyl-CoA + L-Homoserine <=> CoA + O-Succinyl-L-homoserine (R01777, EC 2.3.1.46). Catalysed by homoserine O-succinyltransferase/O-acetyltransferase: metA (F0T03_19995).
5. O-Succinyl-L-homoserine => L-Cystathionine. O-Succinyl-L-homoserine + L-Cysteine <=> L-Cystathionine + Succinate (R03260, EC 2.5.1.48). Catalysed by cystathionine gamma-synthase: metB (F0T03_00570).
6. From the product of step 3: L-Homoserine => O-Phospho-L-homoserine. ATP + L-Homoserine <=> ADP + O-Phospho-L-homoserine (R01771, EC 2.7.1.39). Catalysed by homoserine kinase: thrB (F0T03_03595).
7. O-Phospho-L-homoserine => L-Cystathionine. Reaction R13363.
8. L-Cystathionine => L-Homocysteine. L-Cystathionine + H2O <=> L-Homocysteine + Ammonia + Pyruvate (R01286, EC 4.4.1.13). Catalysed by cysteine-S-conjugate beta-lyase: metC (F0T03_18655); cysteine-S-conjugate beta-lyase: F0T03_10955.
9. L-Homocysteine => L-Methionine. 5-Methyltetrahydrofolate + L-Homocysteine <=> Tetrahydrofolate + L-Methionine (R00946, EC 2.1.1.13). Catalysed by 5-methyltetrahydrofolate--homocysteine methyltransferase: metH (F0T03_19940). Alternatively: 5-Methyltetrahydropteroyltri-L-glutamate + L-Homocysteine <=> Tetrahydropteroyltri-L-glutamate + L-Methionine (R04405, EC 2.1.1.14). Catalysed by 5-methyltetrahydropteroyltriglutamate--homocysteine methyltransferase: metE (F0T03_01270).

Methionine salvage pathway (module M00034, complete in this genome)
1. L-Methionine => S-Adenosyl-L-methionine. Orthophosphate + Diphosphate + S-Adenosyl-L-methionine <=> ATP + L-Methionine + H2O (R00177, EC 2.5.1.6). Catalysed by S-adenosylmethionine synthetase: metK (F0T03_17680).
2. S-Adenosyl-L-methionine => S-Adenosylmethioninamine. S-Adenosyl-L-methionine + H+ <=> S-Adenosylmethioninamine + CO2 (R00178, EC 4.1.1.50). Catalysed by S-adenosylmethionine decarboxylase: speD (F0T03_04130).
3. S-Adenosylmethioninamine => 5'-Methylthioadenosine. S-Adenosylmethioninamine + Putrescine <=> 5'-Methylthioadenosine + Spermidine (R01920, EC 2.5.1.16). Catalysed by spermidine synthase: speE (F0T03_04135).
4. 5'-Methylthioadenosine => 5-Methylthio-D-ribose. 5'-Methylthioadenosine + H2O <=> Adenine + 5-Methylthio-D-ribose (R01401, EC 3.2.2.9). Catalysed by adenosylhomocysteine nucleosidase: mtnN (F0T03_04275).
5. 5-Methylthio-D-ribose => S-Methyl-5-thio-D-ribose 1-phosphate. Reaction R04143.
  Alternative to steps 4-5: 5'-Methylthioadenosine => S-Methyl-5-thio-D-ribose 1-phosphate. 5'-Methylthioadenosine + Orthophosphate <=> Adenine + S-Methyl-5-thio-D-ribose 1-phosphate (R01402, EC 2.4.2.28). Catalysed by purine-nucleoside/S-methyl-5'-thioadenosine phosphorylase / adenosine deaminase: pgeF (F0T03_05045).
6. S-Methyl-5-thio-D-ribose 1-phosphate <=> S-Methyl-5-thio-D-ribulose 1-phosphate (R04420, EC 5.3.1.23). Catalysed by methylthioribose-1-phosphate isomerase: mtnA (F0T03_16745).
7. S-Methyl-5-thio-D-ribulose 1-phosphate => 2,3-Diketo-5-methylthiopentyl-1-phosphate. Reaction R07392.
8. 2,3-Diketo-5-methylthiopentyl-1-phosphate => 2-Hydroxy-3-keto-5-methylthiopentenyl-1-phosphate. Reaction R07393.
9. 2-Hydroxy-3-keto-5-methylthiopentenyl-1-phosphate => 1,2-Dihydroxy-5-(methylthio)pent-1-en-3-one. Reaction R07394.
  Alternative to steps 8-9: 2,3-Diketo-5-methylthiopentyl-1-phosphate => 1,2-Dihydroxy-5-(methylthio)pent-1-en-3-one. 2,3-Diketo-5-methylthiopentyl-1-phosphate + H2O <=> 1,2-Dihydroxy-5-(methylthio)pent-1-en-3-one + Orthophosphate (R07395, EC 3.1.3.77). Catalysed by enolase-phosphatase E1: mtnC (F0T03_16755).
10. 1,2-Dihydroxy-5-(methylthio)pent-1-en-3-one => 4-Methylthio-2-oxobutanoic acid. Reaction R07364.
11. 4-Methylthio-2-oxobutanoic acid => L-Methionine. Reaction R07396 or R12507.

Cysteine biosynthesis, serine => cysteine (module M00021, complete in this genome)
1. L-Serine <=> O-Acetyl-L-serine. L-Serine + Acetyl-CoA <=> O-Acetyl-L-serine + CoA (R00586, EC 2.3.1.30). Catalysed by serine O-acetyltransferase: cysE (F0T03_00420).
2. O-Acetyl-L-serine + Hydrogen sulfide => L-Cysteine. O-Acetyl-L-serine + Hydrogen sulfide <=> L-Cysteine + Acetate (R00897, EC 2.5.1.47). Catalysed by cysteine synthase: F0T03_16235.

Cysteine biosynthesis, methionine => cysteine (module M00609, partly present)
1. L-Methionine => S-Adenosyl-L-methionine. Reaction R00177 (metK), as in step 1 of module M00034.
2. S-Adenosyl-L-methionine => S-Adenosyl-L-homocysteine. Reaction R10404.
3. S-Adenosyl-L-homocysteine => S-Ribosyl-L-homocysteine. S-Adenosyl-L-homocysteine + H2O <=> S-Ribosyl-L-homocysteine + Adenine (R00194, EC 3.2.2.9). Catalysed by adenosylhomocysteine nucleosidase: mtnN.
4. S-Ribosyl-L-homocysteine => L-Homocysteine. S-Ribosyl-L-homocysteine <=> (S)-4,5-Dihydroxypentane-2,3-dione + L-Homocysteine (R01291, EC 4.4.1.21). Catalysed by S-ribosylhomocysteine lyase: luxS (F0T03_04955).
5. L-Homocysteine => L-Cystathionine. Reaction R10305.
6. L-Cystathionine <=> L-Cysteine. Reaction R01001.

Further reactions
  S-Adenosyl-L-methionine => S-Adenosyl-L-homocysteine. S-Adenosyl-L-methionine + DNA cytosine <=> S-Adenosyl-L-homocysteine + 5-Methylcytosine in DNA (R04858, EC 2.1.1.37). Catalysed by DNA (cytosine-5)-methyltransferase 1: F0T03_12770.
  S-Adenosyl-L-methionine => N-Acyl-L-homoserine lactone + 5'-Methylthioadenosine. Acyl-[acyl-carrier protein] + S-Adenosyl-L-methionine <=> Acyl-carrier protein + 5'-Methylthioadenosine + N-Acyl-L-homoserine lactone (R08940, EC 2.3.1.184). Catalysed by acyl homoserine lactone synthase: F0T03_08845.
  L-Homoserine => O-Acetyl-L-homoserine. Acetyl-CoA + L-Homoserine <=> CoA + O-Acetyl-L-homoserine (R01776, EC 2.3.1.31). Catalysed by homoserine O-succinyltransferase/O-acetyltransferase: metA.
  O-Acetyl-L-homoserine => L-Homocysteine. O-Acetyl-L-homoserine + Thiosulfate + Thioredoxin + H+ <=> L-Homocysteine + Sulfite + Thioredoxin disulfide + Acetate (R02026). Catalysed by cystathionine gamma-synthase: metB.
  O-Acetyl-L-homoserine => L-Cystathionine. O-Acetyl-L-homoserine + L-Cysteine <=> L-Cystathionine + Acetate (R03217, EC 2.5.1.48). Catalysed by cystathionine gamma-synthase: metB.
  O-Succinyl-L-homoserine => 2-Oxobutanoate. O-Succinyl-L-homoserine + H2O <=> 2-Oxobutanoate + Succinate + Ammonia (R00999, EC 2.5.1.48). Catalysed by cystathionine gamma-synthase: metB.
  (S)-2-Aminobutanoate => gamma-L-Glutamyl-L-2-aminobutyrate. ATP + L-Glutamate + (S)-2-Aminobutanoate <=> ADP + Orthophosphate + gamma-L-Glutamyl-L-2-aminobutyrate (R10993, EC 6.3.2.2). Catalysed by glutamate---cysteine ligase: gshA (F0T03_04950).
  O-Succinyl-L-homoserine => L-Homocysteine. O-Succinyl-L-homoserine + Hydrogen sulfide <=> L-Homocysteine + Succinate (R01288, EC 2.5.1.48). Catalysed by cystathionine gamma-synthase: metB.
  L-Cysteine <=> Pyruvate. L-Cysteine + H2O <=> Hydrogen sulfide + Pyruvate + Ammonia (R00782, EC 4.4.1.13). Catalysed by cysteine-S-conjugate beta-lyase: metC; cysteine-S-conjugate beta-lyase: F0T03_10955.
  Mercaptopyruvate => Pyruvate. Mercaptopyruvate + Thioredoxin <=> Hydrogen sulfide + Pyruvate + Thioredoxin disulfide (R03105, EC 2.8.1.2). Catalysed by thiosulfate/3-mercaptopyruvate sulfurtransferase: sseA (F0T03_14930).
  L-Cysteine <=> D-Cysteine (R00903, EC 5.1.1.10). Catalysed by amino-acid racemase: F0T03_07400.
  L-Cystine => Thiocysteine. L-Cystine + H2O <=> Pyruvate + Ammonia + Thiocysteine (R02408, EC 4.4.1.13). Catalysed by cysteine-S-conjugate beta-lyase: metC; cysteine-S-conjugate beta-lyase: F0T03_10955.
  O-Phospho-L-serine <=> 3-Phosphonooxypyruvate. O-Phospho-L-serine + 2-Oxoglutarate <=> 3-Phosphonooxypyruvate + L-Glutamate (R04173, EC 2.6.1.52). Catalysed by phosphoserine aminotransferase: serC (F0T03_08510).
  3-Phosphonooxypyruvate <=> 3-Phospho-D-glycerate. 3-Phospho-D-glycerate + NAD+ <=> 3-Phosphonooxypyruvate + NADH + H+ (R01513, EC 1.1.1.95). Catalysed by D-3-phosphoglycerate dehydrogenase / 2-oxoglutarate reductase: serA (F0T03_17605).
  O-Phospho-L-serine => L-Cysteine. O-Phospho-L-serine + Hydrogen sulfide <=> L-Cysteine + Orthophosphate (R07274, EC 2.5.1.47). Catalysed by cysteine synthase: F0T03_16235.
  O-Acetyl-L-serine => S-Sulfo-L-cysteine. O-Acetyl-L-serine + Thiosulfate <=> S-Sulfo-L-cysteine + Acetate (R03132, EC 2.5.1.144). Catalysed by S-sulfo-L-cysteine synthase (O-acetyl-L-serine-dependent): cysM (F0T03_06405).
  (2R)-3-Sulfolactate <=> 3-Sulfopyruvate. (2R)-3-Sulfolactate + NAD+ <=> 3-Sulfopyruvate + NADH + H+ (R07136, EC 1.1.1.37). Catalysed by malate dehydrogenase: mdh (F0T03_02645).

Modules complete in this genome
  Cysteine biosynthesis, serine => cysteine (M00021)
  Methionine salvage pathway (M00034)
  Methionine biosynthesis, aspartate => homoserine => methionine (M00017)
